AMP biosynthesis via salvage pathway in Altericroceibacterium indicum

Class: Purine metabolism. Proteins placed by automatic annotation (unreviewed entries).

Sub-pathway: AMP from ADP
Step 1 of 1: adenylate kinase (EC 2.7.4.3). Genes: adk (GRI39_07655, A0A845A8R6)
  AMP + ATP = 2 ADP [RHEA:12973]

Sub-pathway: AMP from adenine
Step 1 of 1: adenine phosphoribosyltransferase (EC 2.4.2.7). Genes: apt (GRI39_14085, A0A845AJ88)
  AMP + diphosphate = 5-phospho-alpha-D-ribose 1-diphosphate + adenine [RHEA:16609]
